Cell Envelope Biosynthesis in Cycloclasticus pugetii PS 1
Subsystem of EMBL GEMs Cycloclasticus pugetii PS 1, a genome-scale metabolic model of Cycloclasticus pugetii PS 1. It holds 95 reactions and 32 genes.
The model file names no subsystems; reactions are grouped by the subsystem or pathway that their identifiers have in BiGG, VMH, KEGG or MetaCyc, so a group may be only a fragment of its pathway.

reaction | equation | compartment | EC | gene rule | PMID
3-oxoacyl-[acyl-carrier-protein] reductase (n-C4:0) | Acetoacetyl-ACP + H+ + NADPH ⇌ (3R)-3-Hydroxyacyl-[acyl-carrier protein] + NADP+ | cytosol | 1.1.1.100 | WP_015005368.1 or WP_015006314.1 or WP_020932350.1 | -
3-hydroxyacyl-[acyl-carrier-protein] dehydratase (n-C4:0) | (3R)-3-Hydroxyacyl-[acyl-carrier protein] → But-2-enoyl-[acyl-carrier protein] + H2O | cytosol | 4.2.1.58 | WP_015005831.1 or WP_026362564.1 | -
Enoyl-[acyl-carrier-protein] reductase (NADPH) (n-C4:0) | But-2-enoyl-[acyl-carrier protein] + H+ + NADPH → Butyryl-ACP (n-C4:0ACP) + NADP+ | cytosol | 2.3.1.86 | - | -
3-oxoacyl-[acyl-carrier-protein] synthase (n-C6:0) | Butyryl-ACP (n-C4:0ACP) + H+ + Malonyl-[acyl-carrier protein] → 3-Oxohexanoyl-[acyl-carrier protein] + Acyl carrier protein + CO2 | cytosol | 2.3.1.86 | WP_020161855.1 or WP_026362624.1 | -
3-oxoacyl-[acyl-carrier-protein] reductase (n-C6:0) | 3-Oxohexanoyl-[acyl-carrier protein] + H+ + NADPH ⇌ (R)-3-Hydroxyhexanoyl-[acyl-carrier protein] + NADP+ | cytosol | 2.3.1.86 | WP_015005368.1 or WP_015006314.1 or WP_020932350.1 | -
3-hydroxyacyl-[acyl-carrier-protein] dehydratase (n-C6:0) | (R)-3-Hydroxyhexanoyl-[acyl-carrier protein] → H2O + Trans-Hex-2-enoyl-[acyl-carrier protein] | cytosol | 4.2.1.59 | WP_015005831.1 or WP_026362564.1 | -
Enoyl-[acyl-carrier-protein] reductase (NADH) (n-C6:0) | H+ + NADH + Trans-Hex-2-enoyl-[acyl-carrier protein] → Hexanoyl-ACP (n-C6:0ACP) + NAD+ | cytosol | 2.3.1.- | - | -
3-oxoacyl-[acyl-carrier-protein] synthase (n-C8:0) | H+ + Hexanoyl-ACP (n-C6:0ACP) + Malonyl-[acyl-carrier protein] → 3-Oxooctanoyl-[acyl-carrier protein] + Acyl carrier protein + CO2 | cytosol | 2.3.1.86 | WP_020161855.1 or WP_026362624.1 | -
3-oxoacyl-[acyl-carrier-protein] reductase (n-C8:0) | 3-Oxooctanoyl-[acyl-carrier protein] + H+ + NADPH ⇌ (R)-3-Hydroxyoctanoyl-[acyl-carrier protein] + NADP+ | cytosol | 2.3.1.86 | WP_015005368.1 or WP_015006314.1 or WP_020932350.1 | -
3-hydroxyacyl-[acyl-carrier-protein] dehydratase (n-C8:0) | (R)-3-Hydroxyoctanoyl-[acyl-carrier protein] → H2O + Trans-Oct-2-enoyl-[acyl-carrier protein] | cytosol | 4.2.1.59 | WP_015005831.1 or WP_026362564.1 | -
Enoyl-[acyl-carrier-protein] reductase (NADPH) (n-C8:0) | H+ + NADPH + Trans-Oct-2-enoyl-[acyl-carrier protein] → NADP+ + Octanoyl-ACP (n-C8:0ACP) | cytosol | 2.3.1.86 | - | -
3-oxoacyl-[acyl-carrier-protein] synthase (n-C10:0) | H+ + Malonyl-[acyl-carrier protein] + Octanoyl-ACP (n-C8:0ACP) → 3-Oxodecanoyl-[acyl-carrier protein] + Acyl carrier protein + CO2 | cytosol | 2.3.1.86 | WP_020161855.1 or WP_026362624.1 | -
3-oxoacyl-[acyl-carrier-protein] reductase (n-C10:0) | 3-Oxodecanoyl-[acyl-carrier protein] + H+ + NADPH ⇌ (R)-3-Hydroxydecanoyl-[acyl-carrier protein] + NADP+ | cytosol | 2.3.1.86 | WP_015005368.1 or WP_015006314.1 or WP_020932350.1 | -
3-hydroxyacyl-[acyl-carrier-protein] dehydratase (n-C10:0) | (R)-3-Hydroxydecanoyl-[acyl-carrier protein] → H2O + Trans-Dec-2-enoyl-[acyl-carrier protein] | cytosol | 4.2.1.59 | WP_015005831.1 or WP_026362564.1 | -
Trans-2-decenoyl-ACP isomerase | Trans-Dec-2-enoyl-[acyl-carrier protein] ⇌ Cis-dec-3-enoyl-[acyl-carrier protein] (n-C10:1) | cytosol | - | WP_015005831.1 or WP_026362564.1 | -
3-oxoacyl-[acyl-carrier-protein] synthase (n-C12:1) | Cis-dec-3-enoyl-[acyl-carrier protein] (n-C10:1) + H+ + Malonyl-[acyl-carrier protein] → 3-oxo-cis-dodec-5-enoyl-[acyl-carrier protein] + Acyl carrier protein + CO2 | cytosol | 2.3.1.41 | WP_020161855.1 | -
3-oxoacyl-[acyl-carrier-protein] reductase (n-C12:1) | 3-oxo-cis-dodec-5-enoyl-[acyl-carrier protein] + H+ + NADPH → (R)-3-hydroxy-cis-dodec-5-enoyl-[acyl-carrier protein] + NADP+ | cytosol | 1.1.1.100 | WP_015005368.1 or WP_015006314.1 or WP_020932350.1 | -
3-hydroxyacyl-[acyl-carrier-protein] dehydratase (n-C12:1) | (R)-3-hydroxy-cis-dodec-5-enoyl-[acyl-carrier protein] → H2O + Trans-3-cis-5-dodecenoyl-[acyl-carrier protein] | cytosol | 4.2.1.61 | WP_015005831.1 or WP_026362564.1 | -
Enoyl-[acyl-carrier-protein] reductase (NADPH) (n-C12:1) | H+ + NADPH + Trans-3-cis-5-dodecenoyl-[acyl-carrier protein] → Cis-dodec-5-enoyl-[acyl-carrier protein] (n-C12:1) + NADP+ | cytosol | 1.3.1.10 | - | -
3-oxoacyl-[acyl-carrier-protein] synthase (n-C14:1) | Cis-dodec-5-enoyl-[acyl-carrier protein] (n-C12:1) + H+ + Malonyl-[acyl-carrier protein] → 3-oxo-cis-myristol-7-eoyl-[acyl-carrier protein] + Acyl carrier protein + CO2 | cytosol | 2.3.1.41 | WP_020161855.1 | -
3-oxoacyl-[acyl-carrier-protein] reductase (n-C14:1) | 3-oxo-cis-myristol-7-eoyl-[acyl-carrier protein] + H+ + NADPH → (R)-3-hydroxy-cis-myristol-7-eoyl-[acyl-carrier protein] + NADP+ | cytosol | 1.1.1.100 | WP_015005368.1 or WP_015006314.1 or WP_020932350.1 | -
3-hydroxyacyl-[acyl-carrier-protein] dehydratase (n-C14:1) | (R)-3-hydroxy-cis-myristol-7-eoyl-[acyl-carrier protein] → H2O + Trans-3-cis-7-myristoleoyl-[acyl-carrier protein] | cytosol | 4.2.1.61 | WP_015005831.1 or WP_026362564.1 | -
Enoyl-[acyl-carrier-protein] reductase (NADPH) (n-C14:1) | H+ + NADPH + Trans-3-cis-7-myristoleoyl-[acyl-carrier protein] → NADP+ + Cis-tetradec-7-enoyl-[acyl-carrier protein] (n-C14:1) | cytosol | 1.3.1.10 | - | -
3-oxoacyl-[acyl-carrier-protein] synthase (n-C16:1) | H+ + Malonyl-[acyl-carrier protein] + Cis-tetradec-7-enoyl-[acyl-carrier protein] (n-C14:1) → 3-oxo-cis-palm-9-eoyl-[acyl-carrier protein] + Acyl carrier protein + CO2 | cytosol | 2.3.1.41 | WP_020161855.1 | -
3-oxoacyl-[acyl-carrier-protein] reductase (n-C16:1) | 3-oxo-cis-palm-9-eoyl-[acyl-carrier protein] + H+ + NADPH → (R)-3-hydroxy-cis-palm-9-eoyl-[acyl-carrier protein] + NADP+ | cytosol | 1.1.1.100 | WP_015005368.1 or WP_015006314.1 or WP_020932350.1 | -
3-hydroxyacyl-[acyl-carrier-protein] dehydratase (n-C16:1) | (R)-3-hydroxy-cis-palm-9-eoyl-[acyl-carrier protein] → H2O + Trans-3-cis-9-palmitoleoyl-[acyl-carrier protein] | cytosol | 4.2.1.61 | WP_015005831.1 or WP_026362564.1 | -
Enoyl-[acyl-carrier-protein] reductase (NADPH) (n-C16:1) | H+ + NADPH + Trans-3-cis-9-palmitoleoyl-[acyl-carrier protein] → Cis-hexadec-9-enoyl-[acyl-carrier protein] (n-C16:1) + NADP+ | cytosol | 1.3.1.10 | - | -
3-oxoacyl-[acyl-carrier-protein] synthase (n-C18:1) | H+ + Cis-hexadec-9-enoyl-[acyl-carrier protein] (n-C16:1) + Malonyl-[acyl-carrier protein] → 3-oxo-cis-vacc-11-enoyl-[acyl-carrier protein] + Acyl carrier protein + CO2 | cytosol | 2.3.1.179 | WP_020161855.1 or WP_026362624.1 | -
3-oxoacyl-[acyl-carrier-protein] reductase (n-C18:1) | 3-oxo-cis-vacc-11-enoyl-[acyl-carrier protein] + H+ + NADPH → (R)-3-hydroxy-cis-vacc-11-enoyl-[acyl-carrier protein] + NADP+ | cytosol | 1.1.1.100 | WP_015005368.1 or WP_015006314.1 or WP_020932350.1 | -
3-hydroxyacyl-[acyl-carrier-protein] dehydratase (n-C18:1) | (R)-3-hydroxy-cis-vacc-11-enoyl-[acyl-carrier protein] → H2O + Trans-3-cis-11-vacceoyl-[acyl-carrier protein] | cytosol | 4.2.1.61 | WP_015005831.1 or WP_026362564.1 | -
Enoyl-[acyl-carrier-protein] reductase (NADPH) (n-C18:1) | H+ + NADPH + Trans-3-cis-11-vacceoyl-[acyl-carrier protein] → NADP+ + Cis-octadec-11-enoyl-[acyl-carrier protein] (n-C18:1) | cytosol | 1.3.1.10 | - | -
Acyl-[acyl-carrier-protein] synthetase (n-C14:0) | Acyl carrier protein + ATP + Tetradecanoate (n-C14:0) → AMP + Myristoyl-ACP (n-C14:0ACP) + Diphosphate | cytosol | 6.2.1.20 | WP_020162011.1 | -
3-oxoacyl-[acyl-carrier-protein] synthase (n-C16:0) | H+ + Malonyl-[acyl-carrier protein] + Myristoyl-ACP (n-C14:0ACP) → 3-Oxohexadecanoyl-[acyl-carrier protein] + Acyl carrier protein + CO2 | cytosol | 2.3.1.86 | WP_020161855.1 or WP_026362624.1 | -
3-oxoacyl-[acyl-carrier-protein] reductase (n-C16:0) | 3-Oxohexadecanoyl-[acyl-carrier protein] + H+ + NADPH ⇌ R-3-hydroxypalmitoyl-[acyl-carrier protein] + NADP+ | cytosol | 2.3.1.86 | WP_015005368.1 or WP_015006314.1 or WP_020932350.1 | -
3-hydroxyacyl-[acyl-carrier-protein] dehydratase (n-C16:0) | R-3-hydroxypalmitoyl-[acyl-carrier protein] → H2O + Trans-Hexadec-2-enoyl-[acyl-carrier protein] | cytosol | 4.2.1.59 | WP_015005831.1 or WP_026362564.1 | -
Enoyl-[acyl-carrier-protein] reductase (NADPH) (n-C16:0) | H+ + NADPH + Trans-Hexadec-2-enoyl-[acyl-carrier protein] → NADP+ + Palmitoyl-ACP (n-C16:0ACP) | cytosol | 1.3.1.10 | - | -
3-oxoacyl-[acyl-carrier-protein] synthase (n-C18:0) | H+ + Malonyl-[acyl-carrier protein] + Palmitoyl-ACP (n-C16:0ACP) → 3-Oxooctadecanoyl-[acyl-carrier protein] + Acyl carrier protein + CO2 | cytosol | 2.3.1.41 | WP_020161855.1 or WP_026362624.1 | -
3-oxoacyl-[acyl-carrier-protein] reductase (n-C18:0) | 3-Oxooctadecanoyl-[acyl-carrier protein] + H+ + NADPH ⇌ (R)-3-Hydroxyoctadecanoyl-[acyl-carrier protein] + NADP+ | cytosol | 1.1.1.100 | WP_015005368.1 or WP_015006314.1 or WP_020932350.1 | -
3-hydroxyacyl-[acyl-carrier-protein] dehydratase (n-C18:0) | (R)-3-Hydroxyoctadecanoyl-[acyl-carrier protein] → H2O + Trans-octadec-2-enoyl-[acyl-carrier protein] | cytosol | 4.2.1.61 | WP_015005831.1 or WP_026362564.1 | -
Enoyl-[acyl-carrier-protein] reductase (NADPH) (n-C18:0) | H+ + NADPH + Trans-octadec-2-enoyl-[acyl-carrier protein] → NADP+ + Octadecanoyl-ACP (n-C18:0ACP) | cytosol | 1.3.1.10 | - | -
Acyl-[acyl-carrier-protein] synthetase  (n-C14:1) | Acyl carrier protein + ATP + Tetradecenoate (n-C14:1) → AMP + Diphosphate + Cis-tetradec-7-enoyl-[acyl-carrier protein] (n-C14:1) | cytosol | 6.2.1.20 | WP_020162011.1 | -
Acyl-[acyl-carrier-protein] synthetase  (n-C16:0) | Acyl carrier protein + ATP + Hexadecanoate (n-C16:0) → AMP + Palmitoyl-ACP (n-C16:0ACP) + Diphosphate | cytosol | 6.2.1.20 | WP_020162011.1 | -
Acyl-[acyl-carrier-protein] synthetase  (n-C16:1) | Acyl carrier protein + ATP + Hexadecenoate (n-C16:1) → AMP + Cis-hexadec-9-enoyl-[acyl-carrier protein] (n-C16:1) + Diphosphate | cytosol | - | WP_020162011.1 | -
Acyl-[acyl-carrier-protein] synthetase  (n-C18:1) | Acyl carrier protein + ATP + Octadecenoate (n-C18:1) → AMP + Cis-octadec-11-enoyl-[acyl-carrier protein] (n-C18:1) + Diphosphate | cytosol | - | WP_020162011.1 | -
Acyl-[acyl-carrier-protein] synthetase  (n-C18:0) | Acyl carrier protein + ATP + Octadecanoate (n-C18:0) → AMP + Octadecanoyl-ACP (n-C18:0ACP) + Diphosphate | cytosol | 6.2.1.20 | WP_020162011.1 | -
Acyl-[acyl-carrier-protein] synthetase  (n-C12:0) | Acyl carrier protein + ATP + Dodecanoate (n-C12:0) → AMP + Dodecanoyl-ACP (n-C12:0ACP) + Diphosphate | cytosol | 6.2.1. | WP_020162011.1 | -
3-oxoacyl-[acyl-carrier-protein] synthase (n-C14:0) | Dodecanoyl-ACP (n-C12:0ACP) + H+ + Malonyl-[acyl-carrier protein] → 3-Oxotetradecanoyl-[acyl-carrier protein] + Acyl carrier protein + CO2 | cytosol | 2.3.1.86 | WP_020161855.1 or WP_026362624.1 | -
3-oxoacyl-[acyl-carrier-protein] reductase (n-C14:0) | 3-Oxotetradecanoyl-[acyl-carrier protein] + H+ + NADPH ⇌ (R)-3-Hydroxytetradecanoyl-[acyl-carrier protein] + NADP+ | cytosol | 2.3.1.86 | WP_015005368.1 or WP_015006314.1 or WP_020932350.1 | -
3-hydroxyacyl-[acyl-carrier-protein] dehydratase (n-C14:0) | (R)-3-Hydroxytetradecanoyl-[acyl-carrier protein] → H2O + Trans-Tetradec-2-enoyl-[acyl-carrier protein] | cytosol | 4.2.1.59 | WP_015005831.1 or WP_026362564.1 | -
Enoyl-[acyl-carrier-protein] reductase (NADH) (n-C14:0) | H+ + NADH + Trans-Tetradec-2-enoyl-[acyl-carrier protein] → Myristoyl-ACP (n-C14:0ACP) + NAD+ | cytosol | 2.3.1.- | - | -
Enoyl-[acyl-carrier-protein] reductase (NADPH) (n-C14:0) | H+ + NADPH + Trans-Tetradec-2-enoyl-[acyl-carrier protein] → Myristoyl-ACP (n-C14:0ACP) + NADP+ | cytosol | 2.3.1.86 | - | -
Acyl-[acyl-carrier-protein] synthetase  (n-C10:0) | Acyl carrier protein + ATP + Decanoate (n-C10:0) → AMP + Decanoyl-ACP (n-C10:0ACP) + Diphosphate | cytosol | 6.2.1.20 | WP_020162011.1 | -
3-oxoacyl-[acyl-carrier-protein] synthase (n-C12:0) | Decanoyl-ACP (n-C10:0ACP) + H+ + Malonyl-[acyl-carrier protein] → 3-Oxododecanoyl-[acyl-carrier protein] + Acyl carrier protein + CO2 | cytosol | 2.3.1.86 | WP_020161855.1 or WP_026362624.1 | -
3-oxoacyl-[acyl-carrier-protein] reductase (n-C12:0) | 3-Oxododecanoyl-[acyl-carrier protein] + H+ + NADPH ⇌ (R)-3-Hydroxydodecanoyl-[acyl-carrier protein] + NADP+ | cytosol | 2.3.1.86 | WP_015005368.1 or WP_015006314.1 or WP_020932350.1 | -
3-hydroxyacyl-[acyl-carrier-protein] dehydratase (n-C12:0) | (R)-3-Hydroxydodecanoyl-[acyl-carrier protein] → H2O + Trans-Dodec-2-enoyl-[acyl-carrier protein] | cytosol | 4.2.1.59 | WP_015005831.1 or WP_026362564.1 | -
Enoyl-[acyl-carrier-protein] reductase (NADPH) (n-C12:0) | H+ + NADPH + Trans-Dodec-2-enoyl-[acyl-carrier protein] → Dodecanoyl-ACP (n-C12:0ACP) + NADP+ | cytosol | 2.3.1.86 | - | -
Acyl-[acyl-carrier-protein] synthetase  (n-C8:0) | Acyl carrier protein + ATP + Octanoate (n-C8:0) → AMP + Octanoyl-ACP (n-C8:0ACP) + Diphosphate | cytosol | 6.2.1. | WP_020162011.1 | -
D-alanine-D-alanine ligase (reversible) | 2 D-Alanine + ATP ⇌ ADP + D-Alanyl-D-alanine + H+ + Phosphate | cytosol | 6.3.2.4 | WP_020161768.1 | -
UDP-N-acetylmuramoyl-L-alanyl-D-glutamyl-meso-2,6-diaminopimeloyl-D-alanyl-D-alanine synthetase | D-Alanyl-D-alanine + ATP + UDP-N-acetylmuramoyl-L-alanyl-D-gamma-glutamyl-meso-2,6-diaminopimelate → ADP + H+ + Phosphate + UDP-N-acetylmuramoyl-L-alanyl-D-glutamyl-meso-2,6-diaminopimeloyl-D-alanyl-D-alanine | cytosol | 6.3.2.10 | WP_020161763.1 | -
Phospho-N-acetylmuramoyl-pentapeptide-transferase (meso-2,6-diaminopimelate) | Undecaprenyl phosphate + UDP-N-acetylmuramoyl-L-alanyl-D-glutamyl-meso-2,6-diaminopimeloyl-D-alanyl-D-alanine → Undecaprenyl-diphospho-N-acetylmuramoyl-L-alanyl-D-glutamyl-meso-2,6-diaminopimeloyl-D-alanyl-D-alanine + UMP | cytosol | 2.7.8.13 | WP_015005174.1 | -
UDP-N-acetylglucosamine-N-acetylmuramyl-(pentapeptide)pyrophosphoryl-undecaprenol N-acetylglucosamine transferase | UDP-N-acetyl-D-glucosamine + Undecaprenyl-diphospho-N-acetylmuramoyl-L-alanyl-D-glutamyl-meso-2,6-diaminopimeloyl-D-alanyl-D-alanine → H+ + Undecaprenyl-diphospho-N-acetylmuramoyl-(N-acetylglucosamine)-L-ala-D-glu-meso-2,6-diaminopimeloyl-D-ala-D-ala + UDP | cytosol | 2.4.1.227 | WP_020161766.1 | -
Fatty-acid-CoA ligase (decanoate transport via vectoral Co-A coupling) | ATP [cytosol] + CoA [cytosol] + Decanoate (n-C10:0) [periplasm] + H+ [periplasm] → AMP [cytosol] + Decanoyl-CoA (n-C10:0CoA) [cytosol] + H+ [cytosol] + Diphosphate [cytosol] | several | - | WP_020161942.1 or WP_020162198.1 or WP_020162760.1 | -
Fatty-acid-CoA thioesterase (decanoate) | Decanoyl-CoA (n-C10:0CoA) + H2O → CoA + Decanoate (n-C10:0) + H+ | cytosol | 3.1.2.2 | - | -
Fatty-acid-CoA ligase (dodecanoate transport via vectoral Co-A coupling) | ATP [cytosol] + CoA [cytosol] + Dodecanoate (n-C12:0) [periplasm] + H+ [periplasm] → AMP [cytosol] + Dodecanoyl-CoA (n-C12:0CoA) [cytosol] + H+ [cytosol] + Diphosphate [cytosol] | several | - | WP_020161942.1 or WP_020162198.1 or WP_020162760.1 | -
Fatty-acid-CoA thioesterase (dodecanoate) | Dodecanoyl-CoA (n-C12:0CoA) + H2O → CoA + Dodecanoate (n-C12:0) + H+ | cytosol | 3.1.2.2 | - | -
Fatty-acid-CoA ligase (tetradecanoate transport via vectoral Co-A coupling) | ATP [cytosol] + CoA [cytosol] + H+ [periplasm] + Tetradecanoate (n-C14:0) [periplasm] → AMP [cytosol] + H+ [cytosol] + Diphosphate [cytosol] + Tetradecanoyl-CoA (n-C14:0CoA) [cytosol] | several | - | WP_020161942.1 or WP_020162198.1 or WP_020162760.1 | -
Fatty-acid-CoA ligase (tetradecenoate transport via vectoral Co-A coupling) | ATP [cytosol] + CoA [cytosol] + H+ [periplasm] + Tetradecenoate (n-C14:1) [periplasm] → AMP [cytosol] + H+ [cytosol] + Diphosphate [cytosol] + Tetradecenoyl-CoA (n-C14:1CoA) [cytosol] | several | - | WP_020161942.1 or WP_020162198.1 or WP_020162760.1 | -
Fatty-acid-CoA thioesterase (tetradecenoate) | H2O + Tetradecenoyl-CoA (n-C14:1CoA) → CoA + H+ + Tetradecenoate (n-C14:1) | cytosol | - | - | -
Fatty-acid-CoA ligase (hexadecanoate transport via vectoral Co-A coupling) | ATP [cytosol] + CoA [cytosol] + H+ [periplasm] + Hexadecanoate (n-C16:0) [periplasm] → AMP [cytosol] + H+ [cytosol] + Palmitoyl-CoA (n-C16:0CoA) [cytosol] + Diphosphate [cytosol] | several | - | WP_020161942.1 or WP_020162198.1 or WP_020162760.1 | -
Fatty-acid-CoA ligase (hexadecenoate transport via vectoral Co-A coupling) | ATP [cytosol] + CoA [cytosol] + H+ [periplasm] + Hexadecenoate (n-C16:1) [periplasm] → AMP [cytosol] + H+ [cytosol] + Hexadecenoyl-CoA (n-C16:1CoA) [cytosol] + Diphosphate [cytosol] | several | - | WP_020161942.1 or WP_020162198.1 or WP_020162760.1 | -
Fatty-acid-CoA thioesterase (hexadecenoate) | H2O + Hexadecenoyl-CoA (n-C16:1CoA) → CoA + H+ + Hexadecenoate (n-C16:1) | cytosol | - | - | -
Fatty-acid-CoA ligase (octadecanoate transport via vectoral Co-A coupling) | ATP [cytosol] + CoA [cytosol] + H+ [periplasm] + Octadecanoate (n-C18:0) [periplasm] → AMP [cytosol] + H+ [cytosol] + Diphosphate [cytosol] + Stearoyl-CoA (n-C18:0CoA) [cytosol] | several | - | WP_020161942.1 or WP_020162198.1 or WP_020162760.1 | -
Fatty-acid-CoA ligase (octadecenoate transport via vectoral Co-A coupling) | ATP [cytosol] + CoA [cytosol] + H+ [periplasm] + Octadecenoate (n-C18:1) [periplasm] → AMP [cytosol] + H+ [cytosol] + Octadecenoyl-CoA (n-C18:1CoA) [cytosol] + Diphosphate [cytosol] | several | - | WP_020161942.1 or WP_020162198.1 or WP_020162760.1 | -
Fatty-acid-CoA ligase (hexanoate transport via vectoral Co-A coupling) | ATP [cytosol] + CoA [cytosol] + H+ [periplasm] + Hexanoate (n-C6:0) [periplasm] → AMP [cytosol] + H+ [cytosol] + Hexanoyl-CoA (n-C6:0CoA) [cytosol] + Diphosphate [cytosol] | several | - | WP_020161942.1 or WP_020162198.1 or WP_020162760.1 | -
Fatty-acid-CoA ligase (octanoate transport via vectoral Co-A coupling) | ATP [cytosol] + CoA [cytosol] + H+ [periplasm] + Octanoate (n-C8:0) [periplasm] → AMP [cytosol] + H+ [cytosol] + Octanoyl-CoA (n-C8:0CoA) [cytosol] + Diphosphate [cytosol] | several | - | WP_020161942.1 or WP_020162198.1 or WP_020162760.1 | -
Fatty-acid-CoA thioesterase (octanoate) | H2O + Octanoyl-CoA (n-C8:0CoA) → CoA + H+ + Octanoate (n-C8:0) | cytosol | - | - | -
Glucosamine-1-phosphate N-acetyltransferase | Acetyl-CoA + D-Glucosamine 1-phosphate → N-Acetyl-D-glucosamine 1-phosphate + CoA + H+ | cytosol | 2.3.1.157 | WP_020162534.1 or WP_020162768.1 | -
UDP-N-acetylglucosamine diphosphorylase | N-Acetyl-D-glucosamine 1-phosphate + H+ + UTP → Diphosphate + UDP-N-acetyl-D-glucosamine | cytosol | 2.7.7.23 | WP_020162534.1 or WP_020162768.1 | -
UDP-N-acetylglucosamine 1-carboxyvinyltransferase | Phosphoenolpyruvate + UDP-N-acetyl-D-glucosamine → Phosphate + UDP-N-acetyl-3-O-(1-carboxyvinyl)-D-glucosamine | cytosol | 2.5.1.7 | WP_016389959.1 | -
UDP-N-acetylenolpyruvoylglucosamine reductase | H+ + NADPH + UDP-N-acetyl-3-O-(1-carboxyvinyl)-D-glucosamine → NADP+ + UDP-N-acetylmuramate | cytosol | 1.3.1.98 | WP_015005179.1 | -
UDP-N-acetylmuramoyl-L-alanine synthetase | L-Alanine + ATP + UDP-N-acetylmuramate → ADP + H+ + Phosphate + UDP-N-acetylmuramoyl-L-alanine | cytosol | 6.3.2.8 | WP_015005178.1 | -
UDP-N-acetylmuramoyl-L-alanyl-D-glutamate synthetase | ATP + D-Glutamate + UDP-N-acetylmuramoyl-L-alanine → ADP + H+ + Phosphate + UDP-N-acetylmuramoyl-L-alanyl-D-glutamate | cytosol | 6.3.2.9 | WP_020161764.1 | -
UDP-N-acetylmuramoyl-L-alanyl-D-glutamyl-meso-2,6-diaminopimelate synthetase | Meso-2,6-Diaminoheptanedioate + ATP + UDP-N-acetylmuramoyl-L-alanyl-D-glutamate → ADP + H+ + Phosphate + UDP-N-acetylmuramoyl-L-alanyl-D-gamma-glutamyl-meso-2,6-diaminopimelate | cytosol | 6.3.2.13 | WP_020161762.1 | -
UTP-glucose-1-phosphate uridylyltransferase (irreversible) | D-Glucose 1-phosphate + H+ + UTP → Diphosphate + UDPglucose | cytosol | 2.7.7.9 | WP_020162645.1 | -
UDPglucose 6-dehydrogenase | H2O + 2 NAD+ + UDPglucose → 3 H+ + 2 NADH + UDP-D-glucuronate | cytosol | 1.1.1.22 | WP_020162643.1 or WP_020162757.1 | -
Glutamine-fructose-6-phosphate transaminase | D-Fructose 6-phosphate + L-Glutamine → D-Glucosamine 6-phosphate + L-Glutamate | cytosol | 2.6.1.16 | WP_020162767.1 | -
Phosphoglucosamine mutase | D-Glucosamine 1-phosphate ⇌ D-Glucosamine 6-phosphate | cytosol | 5.4.2.10 | WP_020162378.1 | -
Myo-inositol 1-phosphatase | H2O + 1D-myo-Inositol 1-phosphate → Myo-Inositol + Phosphate | cytosol | 3.1.3.25 | WP_015006070.1 | -
Phospholipase A (phosphatidylglycerol) | H2O + 0.02 Phosphatidylglycerol (Ecoli) → H+ + 0.36 Hexadecanoate (n-C16:0) + 0.07 Hexadecenoate (n-C16:1) + 0.5 Octadecenoate (n-C18:1) + 0.02 Tetradecanoate (n-C14:0) + 0.05 Tetradecenoate (n-C14:1) + 0.02 Acyl-glycerophosphoglycerol (E.coli) | cytosol | - | - | -
Lysophospholipase L (acyl-glycerophosphoglycerol) | H2O + 0.02 Acyl-glycerophosphoglycerol (E.coli) → Glycerophosphoglycerol + H+ + 0.36 Hexadecanoate (n-C16:0) + 0.07 Hexadecenoate (n-C16:1) + 0.5 Octadecenoate (n-C18:1) + 0.02 Tetradecanoate (n-C14:0) + 0.05 Tetradecenoate (n-C14:1) | cytosol | - | - | -
Undecaprenyl-diphosphatase | H2O + Undecaprenyl diphosphate → H+ + Phosphate + Undecaprenyl phosphate | cytosol | - | WP_015005845.1 | -
Undecaprenyl phosphate 4-amino-4-deoxy L-arabinose synthase | Undecaprenyl phosphate + Uridine 5''-diphospho-{beta}-4-deoxy-4-amino-L-arabinose → Undecaprenyl phosphate-4-amino-4-deoxy-L-arabinose + UDP | cytosol | - | WP_020161790.1 | -
Undecaprenyl-diphosphatase (periplasm) | H2O + Undecaprenyl diphosphate → H+ + Phosphate + Undecaprenyl phosphate | extracellular space | - | WP_015005845.1 | -
GDP-mannose phyrophosphatase | GDP-D-mannose + H2O → GMP + 2 H+ + D-Mannose 1-phosphate | cytosol | 3.6.1.21 | WP_020162087.1 | -
Mannose-1-phosphate guanylyltransferase (GDP) | GDP + H+ + D-Mannose 1-phosphate → GDP-D-mannose + Phosphate | cytosol | 2.7.7.22 | WP_020162140.1 or WP_020162534.1 | -